Manes.05G029500 targets
Manihot esculenta, PlantRegMap

Method: promoter scan with the factor's binding motif, no further support

Genes with the motif in their promoter (294):
Manes.01G005200 Manes.01G027800 Manes.01G032400 Manes.01G039300 Manes.01G051100 Manes.01G064700 Manes.01G068400 Manes.01G071700 Manes.01G073400 Manes.01G080300 Manes.01G083700 Manes.01G092300 Manes.01G112400 Manes.01G113400 Manes.01G114400 Manes.01G115900 Manes.01G122500 Manes.01G129900 Manes.01G130700 Manes.01G133600 Manes.01G141000 Manes.01G141300 Manes.01G163000 Manes.01G164600 Manes.01G171900
Manes.01G183100 Manes.01G211900 Manes.01G215800 Manes.01G233900 Manes.01G241500 Manes.01G246700 Manes.01G268000 Manes.02G002100 Manes.02G011100 Manes.02G013100 Manes.02G023100 Manes.02G054500 Manes.02G056300 Manes.02G071400 Manes.02G074900 Manes.02G077800 Manes.02G083400 Manes.02G083700 Manes.02G087400 Manes.02G095000 Manes.02G110500 Manes.02G112300 Manes.02G113400 Manes.02G113600 Manes.02G141200
Manes.02G154400 Manes.02G183800 Manes.02G192700 Manes.02G204800 Manes.02G210600 Manes.02G221300 Manes.03G002800 Manes.03G013600 Manes.03G023500 Manes.03G023600 Manes.03G028400 Manes.03G029200 Manes.03G034000 Manes.03G047900 Manes.03G081700 Manes.03G082800 Manes.03G092000 Manes.03G121200 Manes.03G126200 Manes.03G126300 Manes.03G134100 Manes.03G134200 Manes.03G147000 Manes.03G157200 Manes.03G167100
Manes.03G167800 Manes.03G171200 Manes.03G189200 Manes.03G204200 Manes.04G024100 Manes.04G024600 Manes.04G038700 Manes.04G039600 Manes.04G046900 Manes.04G049200 Manes.04G049600 Manes.04G066300 Manes.04G101500 Manes.04G147300 Manes.04G150500 Manes.04G165900 Manes.05G002100 Manes.05G011100 Manes.05G011200 Manes.05G025000 Manes.05G027700 Manes.05G028400 Manes.05G031400 Manes.05G031900 Manes.05G032500
Manes.05G038800 Manes.05G070600 Manes.05G099200 Manes.05G119900 Manes.05G120700 Manes.05G152200 Manes.05G168400 Manes.05G178800 Manes.05G182600 Manes.05G185700 Manes.05G201500 Manes.05G203000 Manes.06G010700 Manes.06G012300 Manes.06G021000 Manes.06G023700 Manes.06G037100 Manes.06G041800 Manes.06G061500 Manes.06G076500 Manes.06G079200 Manes.06G082700 Manes.06G108800 Manes.06G133900 Manes.06G135100
Manes.06G142900 Manes.06G146100 Manes.06G156100 Manes.06G169200 Manes.07G002000 Manes.07G012800 Manes.07G034300 Manes.07G046200 Manes.07G054700 Manes.07G077200 Manes.07G086200 Manes.07G092100 Manes.07G095300 Manes.07G116900 Manes.07G138700 Manes.08G017100 Manes.08G023700 Manes.08G042300 Manes.08G043500 Manes.08G054000 Manes.08G075600 Manes.08G083600 Manes.08G084300 Manes.08G085000 Manes.08G089100
Manes.08G101900 Manes.08G114000 Manes.08G136600 Manes.08G141800 Manes.08G148900 Manes.08G160900 Manes.08G163000 Manes.09G025400 Manes.09G040500 Manes.09G044500 Manes.09G057500 Manes.09G107700 Manes.09G143200 Manes.09G152000 Manes.09G157400 Manes.09G158100 Manes.09G158500 Manes.10G003000 Manes.10G005900 Manes.10G021500 Manes.10G053100 Manes.10G053800 Manes.10G054700 Manes.10G065000 Manes.10G082700
Manes.10G101700 Manes.10G103100 Manes.10G112700 Manes.10G119600 Manes.10G127500 Manes.10G127900 Manes.10G133700 Manes.10G134300 Manes.11G000600 Manes.11G004300 Manes.11G021800 Manes.11G043700 Manes.11G048900 Manes.11G061000 Manes.11G080400 Manes.11G116000 Manes.11G118000 Manes.11G146700 Manes.11G146800 Manes.11G156700 Manes.12G008100 Manes.12G024600 Manes.12G027500 Manes.12G049300 Manes.12G082300
Manes.12G083900 Manes.12G086000 Manes.12G088300 Manes.12G091200 Manes.12G108400 Manes.12G112200 Manes.12G120700 Manes.12G133800 Manes.12G136000 Manes.12G143600 Manes.13G026600 Manes.13G031100 Manes.13G036100 Manes.13G050400 Manes.13G058700 Manes.13G087800 Manes.13G103200 Manes.13G107500 Manes.13G150900 Manes.13G151000 Manes.14G022900 Manes.14G023000 Manes.14G027000 Manes.14G042900 Manes.14G043000
Manes.14G043100 Manes.14G046600 Manes.14G048400 Manes.14G068800 Manes.14G071200 Manes.14G072300 Manes.14G088800 Manes.14G093600 Manes.14G115500 Manes.14G148500 Manes.14G161200 Manes.14G164900 Manes.14G166400 Manes.14G167200 Manes.14G172900 Manes.15G001700 Manes.15G012600 Manes.15G016600 Manes.15G016900 Manes.15G018500 Manes.15G044400 Manes.15G046500 Manes.15G058900 Manes.15G060200 Manes.15G067200
Manes.15G079200 Manes.15G092500 Manes.15G093600 Manes.15G119000 Manes.15G120800 Manes.15G121100 Manes.15G133600 Manes.15G143400 Manes.15G150600 Manes.15G151200 Manes.15G176900 Manes.16G009400 Manes.16G020000 Manes.16G102300 Manes.16G119000 Manes.16G125100 Manes.16G133000 Manes.16G135500 Manes.17G009700 Manes.17G021800 Manes.17G032100 Manes.17G033500 Manes.17G071500 Manes.17G077000 Manes.17G080400
Manes.17G083500 Manes.17G086300 Manes.18G007300 Manes.18G010900 Manes.18G033700 Manes.18G042300 Manes.18G103800 Manes.18G105300 Manes.18G122000 Manes.18G125400 Manes.18G140700 Manes.S013800 Manes.S024200 Manes.S034100 Manes.S042800 Manes.S048200 Manes.S058300 Manes.S105800 Manes.S108600
